A KEGG organism pathway
Organism: Pleuronectes platessa (European plaice) (Eukaryotes > Animals > Fishes > other Teleostei)
Derived from the reference map by orthology, which does not show that the pathway is active here.

## Interactions and regulation (reference wiring, genes placed by orthology)
dchs2 indirectly activates the complex of wwc1 + nf2a/nf2b + frmd6/128426711 [FRMD1]/zgc:172136.
rassf1/128462280 [RASSF1] activates stk3.
stk3 activates lats2/lats1 and mob1a/128462342 [MOB1] by phosphorylation.
lats2/lats1 inhibits 128456883 [YAP1] by phosphorylation.
rassf6 inhibits stk3.
128445644 [FAT4] indirectly activates the complex of wwc1 + nf2a/nf2b + frmd6/128426711 [FRMD1]/zgc:172136.
csnk1e/128458739 [CSNK1E] indirectly activates the complex of wwc1 + nf2a/nf2b + frmd6/128426711 [FRMD1]/zgc:172136.
wwc1 indirectly activates the complex of sav1 + stk3.
rassf2b/rassf4a inhibits stk3.
ajuba/wtip/limd1a inhibits sav1 and lats2/lats1.
128456883 [YAP1] binds tead1b group (tead1b, tead3a, tead1a, tead3b, 128444686 [TEAD]).
dchs2 indirectly activates the complex of wwc1 + nf2a/nf2b.
128445644 [FAT4] indirectly activates the complex of wwc1 + nf2a/nf2b.
csnk1e/128458739 [CSNK1E] indirectly activates the complex of wwc1 + nf2a/nf2b.
wwc1 indirectly activates the complex of sav1 + stk3.
lats2/lats1 inhibits 128456883 [YAP1].
pak1 indirectly activates tead1b group.

## Genes
pak1 (128440826): serine/threonine-protein kinase PAK 1 [K04409; EC 2.7.11.1]
stk3 (128461655): serine/threonine kinase 3 [K04412]
mob1a (128438023): MOB kinase activator 1 [K06685]
128462342: MOB kinase activator 1 [K06685]
lats2 (128455632): serine/threonine-protein kinase LATS2 [K08791; EC 2.7.11.1]
lats1 (128459762): serine/threonine-protein kinase LATS1 [K08791; EC 2.7.11.1]
csnk1e (128426757): casein kinase I [K08960; EC 2.7.11.1]
128458739: casein kinase I [K08960; EC 2.7.11.1]
tead1b (128437752): transcriptional enhancer factor [K09448]
tead3a (128441946): transcriptional enhancer factor [K09448]
tead1a (128444605): transcriptional enhancer factor [K09448]
128444686: transcriptional enhancer factor [K09448]
tead3b (128454753): transcriptional enhancer factor [K09448]
rassf1 (128454402): Ras association domain-containing protein 1 [K09850]
128462280: Ras association domain-containing protein 1 [K09850]
rassf2b (128438456): Ras association domain-containing protein 2/4 [K09851]
rassf4a (128453206): Ras association domain-containing protein 2/4 [K09851]
rassf6 (128425357): Ras association domain-containing protein 6 [K09854]
dchs2 (128429682): protocadherin-23 [K16507]
128445644: protocadherin Fat 4 [K16669]
ajuba (128429795): LIM domain-containing protein [K16682]
wtip (128437964): LIM domain-containing protein [K16682]
limd1a (128448847): LIM domain-containing protein [K16682]
nf2a (128438671): merlin [K16684]
nf2b (128456909): merlin [K16684]
wwc1 (128456818): protein KIBRA [K16685]
sav1 (128450610): scaffold protein salvador [K16686]
128456883: transcriptional coactivator YAP1 [K16687]
128426711: FERM domain-containing protein 1 [K16821]
zgc:172136 (128453627): FERM domain-containing protein 1 [K16821]
frmd6 (128450634): FERM domain-containing protein 6 [K16822]

This pathway is Hippo signaling pathway - multiple species - Pleuronectes platessa (European plaice).
KEGG pathway pplt04392
Class: Environmental Information Processing > Signal transduction

Hippo signaling pathways control diverse aspects of cell proliferation, survival, and morphogenesis in eukaryotes. The core organization of these networks is conserved over a billion years of evolution, with related forms described in animals and fungi. In Drosophila and mammals, Hippo/MST co-operate with Mats/Mob1 and Salvador/WW45 to activate Warts/LATS, which negatively regulates Yorkie/YAP. Yorkie/YAP interact with Scalloped/TEAD to promote gene transcriptions and control organ size through the balance between cell proliferation and apoptosis. In C. elegans, WTS-1 YAP-1 EGL-44 axis is conserved and regulates thermotolerance and healthy lifespan. In S. cerevisiae, the LATS-related Dbf2 or Dbf20 kinase in complex with Mob1 controls mitotic exit and cytokinesis, and the Hippo/MST family of kinases, STE-20, modulates Tec1, the putative yeast TEAD ortholog.
